Organism: Actinacidiphila guanduensis. Proteins placed by automatic annotation (unreviewed entries).

Sub-pathway: isocitrate from oxaloacetate
Step 1 of 2: citrate synthase (unknown stereospecificity) (EC 2.3.3.16); citrate (Si)-synthase (EC 2.3.3.1). Genes: SAMN05216259_107166 (A0A1H0GKX1), SAMN05216259_108204 (A0A1H0HTY5)
  oxaloacetate + acetyl-CoA + H2O = citrate + CoA + H(+) [RHEA:16845]
Step 2 of 2: aconitate hydratase (EC 4.2.1.3). Genes: SAMN05216259_110247 (A0A1H0KH66)
  citrate = D-threo-isocitrate [RHEA:10336]

Sub-pathway: succinyl-CoA from 2-oxoglutarate (dehydrogenase route)
Step 1 of 1: dihydrolipoyllysine-residue succinyltransferase (EC 2.3.1.61); oxoglutarate dehydrogenase (succinyl-transferring) (EC 1.2.4.2); 2-oxoglutarate decarboxylase (EC 4.1.1.71); 2-hydroxy-3-oxoadipate synthase (EC 2.2.1.5). Genes: SAMN05216259_103277 (A0A1G9ZSG1)
  N(6)-[(R)-dihydrolipoyl]-L-lysyl-[protein] + succinyl-CoA = N(6)-[(R)-S(8)-succinyldihydrolipoyl]-L-lysyl-[protein] + CoA [RHEA:15213]
  N(6)-[(R)-lipoyl]-L-lysyl-[protein] + 2-oxoglutarate + H(+) = N(6)-[(R)-S(8)-succinyldihydrolipoyl]-L-lysyl-[protein] + CO2 [RHEA:12188]
  2-oxoglutarate + H(+) = succinate semialdehyde + CO2 [RHEA:10524]
  glyoxylate + 2-oxoglutarate + H(+) = 2-hydroxy-3-oxoadipate + CO2 [RHEA:14341]

Sub-pathway: succinate from succinyl-CoA (ligase route)
Step 1 of 1: succinate--CoA ligase (ADP-forming) (EC 6.2.1.5); succinate--CoA ligase (GDP-forming) (EC 6.2.1.4). Genes: sucD (SAMN05216259_109301, A0A1H0JAI4), sucC (SAMN05216259_109300, A0A1H0JAI7), sucC (SAMN05216259_13014, A0A1H0SNA9), sucD (SAMN05216259_13015, A0A1H0SNC9)
  succinate + ATP + CoA = succinyl-CoA + ADP + phosphate [RHEA:17661]
  GTP + succinate + CoA = succinyl-CoA + GDP + phosphate [RHEA:22120]

Sub-pathway: fumarate from succinate (eukaryal route)
Step 1 of 1: succinate dehydrogenase (EC 1.3.5.1). Genes: SAMN05216259_109330 (A0A1H0JD38)
  a quinone + succinate = fumarate + a quinol [RHEA:40523]

Sub-pathway: (S)-malate from fumarate
Step 1 of 1: fumarate hydratase (EC 4.2.1.2). Genes: fumC (SAMN05216259_103473, A0A1H0AAV0)
  (S)-malate = fumarate + H2O [RHEA:12460]

Not placed at a step:
Other members. Genes: SAMN05216259_106227 (A0A1H0FBA0), SAMN05216259_108203 (A0A1H0HV31)

Pathway: tricarboxylic acid cycle (carbohydrate metabolism) in Actinacidiphila guanduensis.
